LPS lipid A biosynthesis in Humisphaera borealis

Class: Bacterial outer membrane biogenesis. Proteins placed by automatic annotation (unreviewed entries).

Member: UDP-3-O-(3-hydroxymyristoyl)glucosamine N-acyltransferase (EC 2.3.1.191). Genes: lpxD (IPV69_17395, A0A7M2WT90), lpxD (IPV69_01790, A0A7M2X056)
  a UDP-3-O-[(3R)-3-hydroxyacyl]-alpha-D-glucosamine + a (3R)-hydroxyacyl-[ACP] = a UDP-2-N,3-O-bis[(3R)-3-hydroxyacyl]-alpha-D-glucosamine + holo-[ACP] + H(+) [RHEA:53836]
